MapMan bin: RNA biosynthesis > RNA polymerase II-dependent transcription > transcription elongation > SPT4-SPT5 transcription elongation complex
Species: Spirodela polyrhiza
Database: MapMan bin assignment (MapMan store resource 545)
Identifier: 15.3.5.3
Parent bin: RNA biosynthesis > RNA polymerase II-dependent transcription > transcription elongation
Child terms with annotated genes: RNA biosynthesis > RNA polymerase II-dependent transcription > transcription elongation > SPT4-SPT5 transcription elongation complex > component SPT4 (2); RNA biosynthesis > RNA polymerase II-dependent transcription > transcription elongation > SPT4-SPT5 transcription elongation complex > component SPT5 (1)

RNA biosynthesis > RNA polymerase II-dependent transcription > transcription elongation > SPT4-SPT5 transcription elongation complex > component SPT4 (2):
spipo1g0120800 spipo2g0004300

RNA biosynthesis > RNA polymerase II-dependent transcription > transcription elongation > SPT4-SPT5 transcription elongation complex > component SPT5 (1):
spipo10g0038700
